# Other glycan degradation - Nakamurella sp. PAMC28650
KEGG pathway naka00511
Organism: Nakamurella sp. PAMC28650 (Prokaryotes > Bacteria > Actinomycetota > Nakamurella)
Genes are placed on KEGG's reference pathway by orthology. The organism may not use every step.
Class: Metabolism > Glycan biosynthesis and metabolism

Genes:
- H7F38_14090: DUF4981 domain-containing protein [K01190; EC 3.2.1.23]
- H7F38_02325: alpha-mannosidase [K01191; EC 3.2.1.24]
- H7F38_12980: glycoside hydrolase family 2 protein [K01192; EC 3.2.1.25]
- H7F38_23725: glycoside hydrolase family 2 protein [K01192; EC 3.2.1.25]
- H7F38_08040: N(4)-(beta-N-acetylglucosaminyl)-L-asparaginase [K01444; EC 3.5.1.26]
- H7F38_01545: glycoside hydrolase N-terminal domain-containing protein [K15923; EC 3.2.1.51]
